Photosynthesis > photophosphorylation > photosystem II > photosynthetic acclimation > non-photochemical quenching (NPQ) > qE/qZ-type quenching > pH-sensor protein (PsbS)
Lotus japonicus, MapMan bin assignment (PLAZA 5.0)

Identifier: 1.1.1.5.3.1.1
Parent bin: Photosynthesis > photophosphorylation > photosystem II > photosynthetic acclimation > non-photochemical quenching (NPQ) > qE/qZ-type quenching

Genes assigned to this bin (1):
- Lj1g0002097
